Pathway: Cationic antimicrobial peptide (CAMP) resistance - Melaminivora jejuensis
KEGG pathway mje01503
Organism: Melaminivora jejuensis (Prokaryotes > Bacteria > Betaproteobacteria > Melaminivora)
Derived from the reference map by orthology, which does not show that the pathway is active here.
Class: Human Diseases > Drug resistance: antimicrobial

Interactions and regulation (reference wiring, genes placed by orthology)
  LVC68_06150 [acrA]/LVC68_15315 [acrA] binds LVC68_15320 [acrB].
  The complex of LVC68_06150 [acrA]/LVC68_15315 [acrA] + LVC68_15320 [acrB] binds LVC68_08700 [tolC].
  lpxA activates KDO2-lipid A.

Genes
  LVC68_06755: phosphoethanolamine--lipid A transferase [K03760; EC 2.7.8.43]
  LVC68_04600: N-acetylmuramoyl-L-alanine amidase [K01448; EC 3.5.1.28]
  LVC68_11815: DegQ family serine endoprotease [K04771; EC 3.4.21.107]
  LVC68_01535: thiol:disulfide interchange protein DsbA/DsbL [K03673; EC 1.8.4.15]
  LVC68_10480: peptidyl-prolyl cis-trans isomerase [K03767; EC 5.2.1.8]
  LVC68_06150: efflux RND transporter periplasmic adaptor subunit [K03585]
  LVC68_15315: efflux RND transporter periplasmic adaptor subunit [K03585]
  LVC68_15320: efflux RND transporter permease subunit [K18138]
  LVC68_08700: TolC family protein [K12340]
  lpxA (LVC68_08030): acyl-ACP--UDP-N-acetylglucosamine O-acyltransferase [K00677; EC 2.3.1.129]
